Protein modification > phosphorylation > CMGC protein kinase superfamily > protein kinase (CLK/LAMMER)
Helianthus annuus, MapMan bin assignment (PLAZA 5.0)

Identifier: 18.4.3.2
Parent bin: Protein modification > phosphorylation > CMGC protein kinase superfamily

Genes assigned to this bin (5):
- HanXRQChr11g0349441
- HanXRQChr01g0026571
- HanXRQChr16g0504781
- HanXRQChr07g0192231
- HanXRQChr04g0101351
